One subsystem of AGORA2 Dorea formicigenerans ERR1203975, a genome-scale metabolic model of Dorea formicigenerans ERR1203975, version 2.01: 129 reactions and 106 genes (part 1 of 2).

reaction | equation | compartment | EC | gene rule | PMID
2-Demethylmenaquinone 8 uptake via ABC transporter | 2-Demethylmenaquinone 8 [extracellular space] + ATP [cytosol] + H2O [cytosol] => 2-Demethylmenaquinone 8 [cytosol] + ADP [cytosol] + H+ [cytosol] + phosphate [cytosol] | several | - | - | -
4-aminobenzoic acid transport via proton symport | 4-Aminobenzoate [extracellular space] + H+ [extracellular space] => 4-Aminobenzoate [cytosol] + H+ [cytosol] | several | - | - | -
Acetaldehyde Reversible Transport | Acetaldehyde [extracellular space] <=> Acetaldehyde [cytosol] | several | - | - | -
N-Acetyl-D-glucosamine transport via PEP:Pyr PTS | N-acetyl-D-glucosamine [extracellular space] + Phosphoenolpyruvate [cytosol] => N-acetyl-D-glucosamine 6-phosphate(2-) [cytosol] + Pyruvate [cytosol] | several | 2.7.1.69 | unknown genes and (ERR1203975.contigs.RAST.CDS.189 or ERR1203975.contigs.RAST.CDS.184) | -
acetate transporter | Acetate [extracellular space] <=> Acetate [cytosol] | several | - | - | -
Adenosylcobalamin transport via ABC system | Adenosylcobalamin [extracellular space] + ATP [cytosol] + H2O [cytosol] => Adenosylcobalamin [cytosol] + ADP [cytosol] + H+ [cytosol] + phosphate [cytosol] | several | - | ERR1203975.contigs.RAST.CDS.2109 and ERR1203975.contigs.RAST.CDS.2110 and (ERR1203975.contigs.RAST.CDS.1403 or ERR1203975.contigs.RAST.CDS.2108) | -
L-alanyl-L-aspartate transport via ABC system | L-alanyl-L-aspartate [extracellular space] + ATP [cytosol] + H2O [cytosol] => ADP [cytosol] + L-alanyl-L-aspartate [cytosol] + H+ [cytosol] + phosphate [cytosol] | several | - | (ERR1203975.contigs.RAST.CDS.1891 or ERR1203975.contigs.RAST.CDS.1150 or ERR1203975.contigs.RAST.CDS.686) or (ERR1203975.contigs.RAST.CDS.1148 or ERR1203975.contigs.RAST.CDS.684) or (ERR1203975.contigs.RAST.CDS.1149 or ERR1203975.contigs.RAST.CDS.1890 or ERR1203975.contigs.RAST.CDS.685) or (ERR1203975.contigs.RAST.CDS.682 or ERR1203975.contigs.RAST.CDS.411 or ERR1203975.contigs.RAST.CDS.1146) | -
L-alanyl-L-glutamine transport via ABC system | L-alanyl-L-glutamine [extracellular space] + ATP [cytosol] + H2O [cytosol] => ADP [cytosol] + L-alanyl-L-glutamine [cytosol] + H+ [cytosol] + phosphate [cytosol] | several | - | (ERR1203975.contigs.RAST.CDS.686 or ERR1203975.contigs.RAST.CDS.1891 or ERR1203975.contigs.RAST.CDS.1150) or (ERR1203975.contigs.RAST.CDS.684 or ERR1203975.contigs.RAST.CDS.1148) or (ERR1203975.contigs.RAST.CDS.1890 or ERR1203975.contigs.RAST.CDS.1149 or ERR1203975.contigs.RAST.CDS.685) or (ERR1203975.contigs.RAST.CDS.1146 or ERR1203975.contigs.RAST.CDS.682 or ERR1203975.contigs.RAST.CDS.411) | -
L-alanyl-L-glutamate transport via ABC system | L-alanyl-L-glutamate [extracellular space] + ATP [cytosol] + H2O [cytosol] => ADP [cytosol] + L-alanyl-L-glutamate [cytosol] + H+ [cytosol] + phosphate [cytosol] | several | - | (ERR1203975.contigs.RAST.CDS.1150 or ERR1203975.contigs.RAST.CDS.1891 or ERR1203975.contigs.RAST.CDS.686) or (ERR1203975.contigs.RAST.CDS.1148 or ERR1203975.contigs.RAST.CDS.684) or (ERR1203975.contigs.RAST.CDS.1890 or ERR1203975.contigs.RAST.CDS.1149 or ERR1203975.contigs.RAST.CDS.685) or (ERR1203975.contigs.RAST.CDS.1146 or ERR1203975.contigs.RAST.CDS.682 or ERR1203975.contigs.RAST.CDS.411) | -
L-alanylglycine transport via ABC system | L-alanylglycine [extracellular space] + ATP [cytosol] + H2O [cytosol] => ADP [cytosol] + L-alanylglycine [cytosol] + H+ [cytosol] + phosphate [cytosol] | several | - | (ERR1203975.contigs.RAST.CDS.686 or ERR1203975.contigs.RAST.CDS.1150 or ERR1203975.contigs.RAST.CDS.1891) or (ERR1203975.contigs.RAST.CDS.1148 or ERR1203975.contigs.RAST.CDS.684) or (ERR1203975.contigs.RAST.CDS.685 or ERR1203975.contigs.RAST.CDS.1890 or ERR1203975.contigs.RAST.CDS.1149) or (ERR1203975.contigs.RAST.CDS.682 or ERR1203975.contigs.RAST.CDS.411 or ERR1203975.contigs.RAST.CDS.1146) | -
L-alanyl-L-histidine transport via ABC system | L-alanyl-L-histidine [extracellular space] + ATP [cytosol] + H2O [cytosol] => ADP [cytosol] + L-alanyl-L-histidine [cytosol] + H+ [cytosol] + phosphate [cytosol] | several | - | (ERR1203975.contigs.RAST.CDS.686 or ERR1203975.contigs.RAST.CDS.1150 or ERR1203975.contigs.RAST.CDS.1891) or (ERR1203975.contigs.RAST.CDS.684 or ERR1203975.contigs.RAST.CDS.1148) or (ERR1203975.contigs.RAST.CDS.1890 or ERR1203975.contigs.RAST.CDS.1149 or ERR1203975.contigs.RAST.CDS.685) or (ERR1203975.contigs.RAST.CDS.411 or ERR1203975.contigs.RAST.CDS.682 or ERR1203975.contigs.RAST.CDS.1146) | -
L-alanyl-L-leucine transport via ABC system | L-alanyl-L-leucine [extracellular space] + ATP [cytosol] + H2O [cytosol] => ADP [cytosol] + L-alanyl-L-leucine [cytosol] + H+ [cytosol] + phosphate [cytosol] | several | - | (ERR1203975.contigs.RAST.CDS.686 or ERR1203975.contigs.RAST.CDS.1150 or ERR1203975.contigs.RAST.CDS.1891) or (ERR1203975.contigs.RAST.CDS.684 or ERR1203975.contigs.RAST.CDS.1148) or (ERR1203975.contigs.RAST.CDS.1890 or ERR1203975.contigs.RAST.CDS.1149 or ERR1203975.contigs.RAST.CDS.685) or (ERR1203975.contigs.RAST.CDS.1146 or ERR1203975.contigs.RAST.CDS.411 or ERR1203975.contigs.RAST.CDS.682) | -
L-alanyl-L-threonine transport via ABC system | L-alanyl-L-threonine [extracellular space] + ATP [cytosol] + H2O [cytosol] => ADP [cytosol] + L-alanyl-L-threonine [cytosol] + H+ [cytosol] + phosphate [cytosol] | several | - | (ERR1203975.contigs.RAST.CDS.1891 or ERR1203975.contigs.RAST.CDS.1150 or ERR1203975.contigs.RAST.CDS.686) or (ERR1203975.contigs.RAST.CDS.684 or ERR1203975.contigs.RAST.CDS.1148) or (ERR1203975.contigs.RAST.CDS.685 or ERR1203975.contigs.RAST.CDS.1149 or ERR1203975.contigs.RAST.CDS.1890) or (ERR1203975.contigs.RAST.CDS.411 or ERR1203975.contigs.RAST.CDS.682 or ERR1203975.contigs.RAST.CDS.1146) | -
Alanine-Sodium symporter | L-alanine [extracellular space] + Sodium [extracellular space] <=> L-alanine [cytosol] + Sodium [cytosol] | several | - | ERR1203975.contigs.RAST.CDS.221 | -
Allatoin transport in via proton symport | Allantoin [extracellular space] + H+ [extracellular space] <=> Allantoin [cytosol] + H+ [cytosol] | several | - | ERR1203975.contigs.RAST.CDS.2044 or ERR1203975.contigs.RAST.CDS.2042 | -
arbutin transport via PEP:Pyr PTS | Arbutin [extracellular space] + Phosphoenolpyruvate [cytosol] => Arbutin 6-phosphate [cytosol] + Pyruvate [cytosol] | several | - | (ERR1203975.contigs.RAST.CDS.189 or ERR1203975.contigs.RAST.CDS.184) and unknown genes | -
L-arabinose transport via ABC system | L-arabinose [extracellular space] + ATP [cytosol] + H2O [cytosol] => ADP [cytosol] + L-arabinose [cytosol] + H+ [cytosol] + phosphate [cytosol] | several | 3.6.3.17 | (unknown gene and ERR1203975.contigs.RAST.CDS.2470 and ERR1203975.contigs.RAST.CDS.2469) or ERR1203975.contigs.RAST.CDS.2312 | -
arsenobetaine transport in via proton symport | Arsenobetaine [extracellular space] + H+ [extracellular space] <=> Arsenobetaine [cytosol] + H+ [cytosol] | several | - | ERR1203975.contigs.RAST.CDS.1681 | -
Biotin transport via ABC system | ATP [cytosol] + Biotin [extracellular space] + H2O [cytosol] => ADP [cytosol] + Biotin [cytosol] + H+ [cytosol] + phosphate [cytosol] | several | - | ERR1203975.contigs.RAST.CDS.439 or ERR1203975.contigs.RAST.CDS.1380 | -
Calcium transport via proton antiport, irreversible | calcium(2+) [extracellular space] + H+ [cytosol] => calcium(2+) [cytosol] + H+ [extracellular space] | several | - | - | -
Cob(1)alamin transport via ABC system | ATP [cytosol] + Cob(I)alamin [extracellular space] + H2O [cytosol] => ADP [cytosol] + Cob(I)alamin [cytosol] + H+ [cytosol] + phosphate [cytosol] | several | 3.6.3.33 | ERR1203975.contigs.RAST.CDS.2109 and unknown gene and (ERR1203975.contigs.RAST.CDS.2108 or ERR1203975.contigs.RAST.CDS.1403) and ERR1203975.contigs.RAST.CDS.2110 | -
Cob(II)alamin transport via ABC system | ATP [cytosol] + Cob(II)alamin [extracellular space] + H2O [cytosol] => ADP [cytosol] + Cob(II)alamin [cytosol] + H+ [cytosol] + phosphate [cytosol] | several | - | ERR1203975.contigs.RAST.CDS.2109 and ERR1203975.contigs.RAST.CDS.2110 and (ERR1203975.contigs.RAST.CDS.2108 or ERR1203975.contigs.RAST.CDS.1403) | -
cadmium transport out via ABC system | ATP [cytosol] + Cadmium [cytosol] + H2O [cytosol] => ADP [cytosol] + Cadmium [extracellular space] + H+ [cytosol] + phosphate [cytosol] | several | 3.6.3.3, 3.6.3.46 | ERR1203975.contigs.RAST.CDS.1900 or ERR1203975.contigs.RAST.CDS.1445 or ERR1203975.contigs.RAST.CDS.2293 or ERR1203975.contigs.RAST.CDS.2291 | -
L-cysteinylglycine transport via ABC system | ATP [cytosol] + L-cysteinylglycine [extracellular space] + H2O [cytosol] => ADP [cytosol] + L-cysteinylglycine [cytosol] + H+ [cytosol] + phosphate [cytosol] | several | - | (ERR1203975.contigs.RAST.CDS.1891 or ERR1203975.contigs.RAST.CDS.1150 or ERR1203975.contigs.RAST.CDS.686) or (ERR1203975.contigs.RAST.CDS.1148 or ERR1203975.contigs.RAST.CDS.684) or (ERR1203975.contigs.RAST.CDS.1890 or ERR1203975.contigs.RAST.CDS.1149 or ERR1203975.contigs.RAST.CDS.685) or (ERR1203975.contigs.RAST.CDS.1146 or ERR1203975.contigs.RAST.CDS.682 or ERR1203975.contigs.RAST.CDS.411) | -
CO2 Transporter via Diffusion | CO2 [extracellular space] <=> CO2 [cytosol] | several | - | - | -
cobalt transport in/out via permease (no H+) | Co2+ [cytosol] <=> Co2+ [extracellular space] | several | - | ERR1203975.contigs.RAST.CDS.2961 | -
chromate transport out via proton antiport | chromate [cytosol] + H+ [extracellular space] <=> chromate [extracellular space] + H+ [cytosol] | several | - | ERR1203975.contigs.RAST.CDS.1815 | -
cytosine transport in via proton symport | cytosine [extracellular space] + H+ [extracellular space] => cytosine [cytosol] + H+ [cytosol] | several | - | ERR1203975.contigs.RAST.CDS.2042 or ERR1203975.contigs.RAST.CDS.2044 | -
L-cysteine reversible transport via proton symport | L-cysteine [extracellular space] + H+ [extracellular space] <=> L-cysteine [cytosol] + H+ [cytosol] | several | - | - | -
M-diaminopimelic acid ABC transport | meso-2,6-Diaminoheptanedioate [extracellular space] + ATP [cytosol] + H2O [cytosol] => meso-2,6-Diaminoheptanedioate [cytosol] + ADP [cytosol] + H+ [cytosol] + phosphate [cytosol] | several | - | - | -
Fatty acid (dodecanoate) transport via facilitated irreversible diffusion | laurate [extracellular space] <=> laurate [cytosol] | several | - | - | -
Dextrin uptake via ABC transporter | ATP [cytosol] + Dextrin [extracellular space] + H2O [cytosol] => ADP [cytosol] + Dextrin [cytosol] + H+ [cytosol] + phosphate [cytosol] | several | - | - | -
Deoxyribose transport via ABC system | ATP [cytosol] + 2-deoxy-D-ribose [extracellular space] + H2O [cytosol] => ADP [cytosol] + 2-deoxy-D-ribose [cytosol] + H+ [cytosol] + phosphate [cytosol] | several | - | ERR1203975.contigs.RAST.CDS.1356 and ERR1203975.contigs.RAST.CDS.1353 and (ERR1203975.contigs.RAST.CDS.1354 or ERR1203975.contigs.RAST.CDS.386) and ERR1203975.contigs.RAST.CDS.590 | -
ethanol reversible transport via proton symport | Ethanol [extracellular space] + H+ [extracellular space] <=> Ethanol [cytosol] + H+ [cytosol] | several | - | - | -
iron (II) transport via ABC system | ATP [cytosol] + Fe2+ [extracellular space] + H2O [cytosol] => ADP [cytosol] + Fe2+ [cytosol] + H+ [cytosol] + phosphate [cytosol] | several | - | ERR1203975.contigs.RAST.CDS.1912 or ERR1203975.contigs.RAST.CDS.2061 | -
iron (III) transport via ABC system | ATP [cytosol] + Fe3+ [extracellular space] + H2O [cytosol] => ADP [cytosol] + Fe3+ [cytosol] + H+ [cytosol] + phosphate [cytosol] | several | 3.6.3.30 | - | -
Folate Transport via Proton Symport | Folate [extracellular space] + H+ [extracellular space] <=> Folate [cytosol] + H+ [cytosol] | several | - | - | -
formate transport in via proton symport | Formate [extracellular space] + H+ [extracellular space] <=> Formate [cytosol] + H+ [cytosol] | several | - | ERR1203975.contigs.RAST.CDS.1097 | -
D-fructose transport via PEP:Pyr PTS | D-Fructose [extracellular space] + Phosphoenolpyruvate [cytosol] => D-Fructose 1-phosphate [cytosol] + Pyruvate [cytosol] | several | - | (ERR1203975.contigs.RAST.CDS.189 or ERR1203975.contigs.RAST.CDS.184) and ERR1203975.contigs.RAST.CDS.186 and ERR1203975.contigs.RAST.CDS.186 and ERR1203975.contigs.RAST.CDS.186 and unknown gene | -
fumarate reversible transport via symport | Fumarate [extracellular space] + H+ [extracellular space] <=> Fumarate [cytosol] + H+ [cytosol] | several | - | ERR1203975.contigs.RAST.CDS.1236 or ERR1203975.contigs.RAST.CDS.596 | -
Galactitol transport via PEP:Pyr PTS | galactitol [extracellular space] + Phosphoenolpyruvate [cytosol] => Galactitol 1-phosphate [cytosol] + Pyruvate [cytosol] | several | - | unknown genes and (ERR1203975.contigs.RAST.CDS.189 or ERR1203975.contigs.RAST.CDS.184) and unknown genes | -
D-galactose transport via ABC system | ATP [cytosol] + D-Galactose [extracellular space] + H2O [cytosol] => ADP [cytosol] + D-Galactose [cytosol] + H+ [cytosol] + phosphate [cytosol] | several | 3.6.3.17 | ERR1203975.contigs.RAST.CDS.632 and ERR1203975.contigs.RAST.CDS.628 and ERR1203975.contigs.RAST.CDS.627 | -
D-glucosamine transport via PEP:Pyr PTS | D-Glucosamine [extracellular space] + Phosphoenolpyruvate [cytosol] => D-Glucosamine 6-phosphate [cytosol] + Pyruvate [cytosol] | several | - | unknown gene and (ERR1203975.contigs.RAST.CDS.184 or ERR1203975.contigs.RAST.CDS.189) | -
Glycoaldehydye reversible transport | glycolaldehyde [extracellular space] <=> glycolaldehyde [cytosol] | several | - | - | -
D-glucose transport via ABC system | ATP [cytosol] + D-glucose [extracellular space] + H2O [cytosol] => ADP [cytosol] + D-glucose [cytosol] + H+ [cytosol] + phosphate [cytosol] | several | 3.6.3.17 | (ERR1203975.contigs.RAST.CDS.2469 and ERR1203975.contigs.RAST.CDS.2470 and unknown gene) or ERR1203975.contigs.RAST.CDS.2312 | -
D-glucose transport via PEP:Pyr PTS | D-glucose [extracellular space] + Phosphoenolpyruvate [cytosol] => D-Glucose 6-phosphate [cytosol] + Pyruvate [cytosol] | several | - | unknown genes and (ERR1203975.contigs.RAST.CDS.189 or ERR1203975.contigs.RAST.CDS.184) and unknown gene | -
L-glutamine transport via ABC system | ATP [cytosol] + L-glutamine [extracellular space] + H2O [cytosol] => ADP [cytosol] + L-glutamine [cytosol] + H+ [cytosol] + phosphate [cytosol] | several | 3.6.3.21 | unknown gene and ERR1203975.contigs.RAST.CDS.640 and unknown gene | -
L-glutamate transport via proton symport, reversible | L-glutamate [extracellular space] + H+ [extracellular space] <=> L-glutamate [cytosol] + H+ [cytosol] | several | - | ERR1203975.contigs.RAST.CDS.2252 or ERR1203975.contigs.RAST.CDS.2096 | -
Glycyl-L-asparagine transport via ABC system | ATP [cytosol] + Glycyl-L-asparagine [extracellular space] + H2O [cytosol] => ADP [cytosol] + Glycyl-L-asparagine [cytosol] + H+ [cytosol] + phosphate [cytosol] | several | - | (ERR1203975.contigs.RAST.CDS.1891 or ERR1203975.contigs.RAST.CDS.1150 or ERR1203975.contigs.RAST.CDS.686) or (ERR1203975.contigs.RAST.CDS.1148 or ERR1203975.contigs.RAST.CDS.684) or (ERR1203975.contigs.RAST.CDS.1149 or ERR1203975.contigs.RAST.CDS.1890 or ERR1203975.contigs.RAST.CDS.685) or (ERR1203975.contigs.RAST.CDS.411 or ERR1203975.contigs.RAST.CDS.682 or ERR1203975.contigs.RAST.CDS.1146) | -
Glycyl-L-aspartate transport via ABC system | ATP [cytosol] + Glycyl-L-aspartate [extracellular space] + H2O [cytosol] => ADP [cytosol] + Glycyl-L-aspartate [cytosol] + H+ [cytosol] + phosphate [cytosol] | several | - | (ERR1203975.contigs.RAST.CDS.1150 or ERR1203975.contigs.RAST.CDS.1891 or ERR1203975.contigs.RAST.CDS.686) or (ERR1203975.contigs.RAST.CDS.1148 or ERR1203975.contigs.RAST.CDS.684) or (ERR1203975.contigs.RAST.CDS.685 or ERR1203975.contigs.RAST.CDS.1890 or ERR1203975.contigs.RAST.CDS.1149) or (ERR1203975.contigs.RAST.CDS.1146 or ERR1203975.contigs.RAST.CDS.682 or ERR1203975.contigs.RAST.CDS.411) | -
Glycine betaine transport via proton symport, reversible | glycine betaine [extracellular space] + H+ [extracellular space] <=> glycine betaine [cytosol] + H+ [cytosol] | several | - | ERR1203975.contigs.RAST.CDS.1681 | -
sn-Glycerol 3-phosphate transport via ABC system | ATP [cytosol] + Glycerol 3-phosphate [extracellular space] + H2O [cytosol] => ADP [cytosol] + Glycerol 3-phosphate [cytosol] + H+ [cytosol] + phosphate [cytosol] | several | 3.6.3.20 | ERR1203975.contigs.RAST.CDS.1843 | -
Gly-Cys ABC transporter | ATP [cytosol] + Gly-Cys [extracellular space] + H2O [cytosol] => ADP [cytosol] + Gly-Cys [cytosol] + H+ [cytosol] + phosphate [cytosol] | several | - | (ERR1203975.contigs.RAST.CDS.1891 or ERR1203975.contigs.RAST.CDS.1150 or ERR1203975.contigs.RAST.CDS.686) or (ERR1203975.contigs.RAST.CDS.1148 or ERR1203975.contigs.RAST.CDS.684) or (ERR1203975.contigs.RAST.CDS.685 or ERR1203975.contigs.RAST.CDS.1149 or ERR1203975.contigs.RAST.CDS.1890) or (ERR1203975.contigs.RAST.CDS.411 or ERR1203975.contigs.RAST.CDS.682 or ERR1203975.contigs.RAST.CDS.1146) | -
Glycyl-L-glutamine transport via ABC system | ATP [cytosol] + Glycyl-L-glutamine [extracellular space] + H2O [cytosol] => ADP [cytosol] + Glycyl-L-glutamine [cytosol] + H+ [cytosol] + phosphate [cytosol] | several | - | (ERR1203975.contigs.RAST.CDS.1150 or ERR1203975.contigs.RAST.CDS.1891 or ERR1203975.contigs.RAST.CDS.686) or (ERR1203975.contigs.RAST.CDS.1148 or ERR1203975.contigs.RAST.CDS.684) or (ERR1203975.contigs.RAST.CDS.685 or ERR1203975.contigs.RAST.CDS.1149 or ERR1203975.contigs.RAST.CDS.1890) or (ERR1203975.contigs.RAST.CDS.1146 or ERR1203975.contigs.RAST.CDS.682 or ERR1203975.contigs.RAST.CDS.411) | -
Glycyl-L-glutamate transport via ABC system | ATP [cytosol] + Glycyl-L-glutamate [extracellular space] + H2O [cytosol] => ADP [cytosol] + Glycyl-L-glutamate [cytosol] + H+ [cytosol] + phosphate [cytosol] | several | - | (ERR1203975.contigs.RAST.CDS.1150 or ERR1203975.contigs.RAST.CDS.1891 or ERR1203975.contigs.RAST.CDS.686) or (ERR1203975.contigs.RAST.CDS.684 or ERR1203975.contigs.RAST.CDS.1148) or (ERR1203975.contigs.RAST.CDS.1890 or ERR1203975.contigs.RAST.CDS.1149 or ERR1203975.contigs.RAST.CDS.685) or (ERR1203975.contigs.RAST.CDS.1146 or ERR1203975.contigs.RAST.CDS.411 or ERR1203975.contigs.RAST.CDS.682) | -
Transport of Glycylleucine by the Apical Pept1 Amino Acid Transporters | Glycylleucine [extracellular space] + H+ [extracellular space] => Glycylleucine [cytosol] + H+ [cytosol] | several | - | (ERR1203975.contigs.RAST.CDS.1150 or ERR1203975.contigs.RAST.CDS.1891 or ERR1203975.contigs.RAST.CDS.686) or (ERR1203975.contigs.RAST.CDS.1148 or ERR1203975.contigs.RAST.CDS.684) or (ERR1203975.contigs.RAST.CDS.1149 or ERR1203975.contigs.RAST.CDS.1890 or ERR1203975.contigs.RAST.CDS.685) or (ERR1203975.contigs.RAST.CDS.1146 or ERR1203975.contigs.RAST.CDS.411 or ERR1203975.contigs.RAST.CDS.682) | -
Glycyl-L-methionine transport via ABC system | ATP [cytosol] + Glycyl-L-methionine [extracellular space] + H2O [cytosol] => ADP [cytosol] + Glycyl-L-methionine [cytosol] + H+ [cytosol] + phosphate [cytosol] | several | - | (ERR1203975.contigs.RAST.CDS.686 or ERR1203975.contigs.RAST.CDS.1150 or ERR1203975.contigs.RAST.CDS.1891) or (ERR1203975.contigs.RAST.CDS.1148 or ERR1203975.contigs.RAST.CDS.684) or (ERR1203975.contigs.RAST.CDS.685 or ERR1203975.contigs.RAST.CDS.1890 or ERR1203975.contigs.RAST.CDS.1149) or (ERR1203975.contigs.RAST.CDS.682 or ERR1203975.contigs.RAST.CDS.411 or ERR1203975.contigs.RAST.CDS.1146) | -
Glycyl-L-phenylalanine transport via ABC system | ATP [cytosol] + Glycylphenylalanine [extracellular space] + H2O [cytosol] => ADP [cytosol] + Glycylphenylalanine [cytosol] + H+ [cytosol] + phosphate [cytosol] | several | - | (ERR1203975.contigs.RAST.CDS.686 or ERR1203975.contigs.RAST.CDS.1891 or ERR1203975.contigs.RAST.CDS.1150) or (ERR1203975.contigs.RAST.CDS.1148 or ERR1203975.contigs.RAST.CDS.684) or (ERR1203975.contigs.RAST.CDS.1149 or ERR1203975.contigs.RAST.CDS.1890 or ERR1203975.contigs.RAST.CDS.685) or (ERR1203975.contigs.RAST.CDS.1146 or ERR1203975.contigs.RAST.CDS.682 or ERR1203975.contigs.RAST.CDS.411) | -

Subsystem: Transport, extracellular